A KEGG organism pathway
Organism: Isoptericola halotolerans (Prokaryotes > Bacteria > Actinomycetota > Isoptericola)
Genes are placed on KEGG's reference pathway by orthology. The organism may not use every step.
Only part of this genome's gene assignments is listed here.

[Reactions]
- Aminoimidazole ribotide => 4-Amino-2-methyl-5-(phosphooxymethyl)pyrimidine. Aminoimidazole ribotide + S-Adenosyl-L-methionine <=> 4-Amino-2-methyl-5-(phosphooxymethyl)pyrimidine + 5'-Deoxyadenosine + L-Methionine + Formate + CO (R03472, EC 4.1.99.17). Catalysed by phosphomethylpyrimidine synthase: thiC (UQW22_01105).
- 4-Amino-5-hydroxymethyl-2-methylpyrimidine diphosphate + 2-(2-Carboxy-4-methylthiazol-5-yl)ethyl phosphate => Thiamin monophosphate. 4-Amino-5-hydroxymethyl-2-methylpyrimidine diphosphate + 2-(2-Carboxy-4-methylthiazol-5-yl)ethyl phosphate <=> Thiamin monophosphate + Diphosphate + CO2 (R10712, EC 2.5.1.3). Catalysed by thiamine-phosphate pyrophosphorylase: thiE (UQW22_00415).
- Glycine => Iminoglycine. Glycine + Oxygen <=> Iminoglycine + Hydrogen peroxide (R07463, EC 1.4.3.19). Catalysed by glycine oxidase: thiO (UQW22_00425).
- Thiamin monophosphate => Thiamine. Thiamin monophosphate + H2O <=> Thiamine + Orthophosphate (R02135, EC 3.1.3.100). Catalysed by ribosome biogenesis GTPase / thiamine phosphate phosphatase: rsgA (UQW22_10960).
- 4-Amino-5-hydroxymethyl-2-methylpyrimidine diphosphate + 4-Methyl-5-(2-phosphooxyethyl)thiazole => Thiamin monophosphate. 4-Amino-5-hydroxymethyl-2-methylpyrimidine diphosphate + 4-Methyl-5-(2-phosphooxyethyl)thiazole <=> Diphosphate + Thiamin monophosphate (R03223, EC 2.5.1.3). Catalysed by thiamine-phosphate pyrophosphorylase: thiE.
- Thiamin diphosphate => Thiamin monophosphate. Thiamin diphosphate + H2O <=> Thiamin monophosphate + Orthophosphate (R00615, EC 3.6.1.-). Catalysed by ribosome biogenesis GTPase / thiamine phosphate phosphatase: rsgA.
- D-Glyceraldehyde 3-phosphate + Pyruvate => 1-Deoxy-D-xylulose 5-phosphate. Pyruvate + D-Glyceraldehyde 3-phosphate <=> 1-Deoxy-D-xylulose 5-phosphate + CO2 (R05636, EC 2.2.1.7). Catalysed by 1-deoxy-D-xylulose-5-phosphate synthase: dxs (UQW22_13855).

The pathway described above: Thiamine metabolism - Isoptericola halotolerans
KEGG pathway iha00730
Class: Metabolism > Metabolism of cofactors and vitamins
